(R)-pantothenate biosynthesis in Microbulbifer aggregans

Class: Cofactor biosynthesis. Proteins placed by automatic annotation (unreviewed entries).

Sub-pathway: (R)-pantoate from 3-methyl-2-oxobutanoate
Step 1 of 2: 3-methyl-2-oxobutanoate hydroxymethyltransferase (EC 2.1.2.11). Genes: panB (AUP74_01665, A0A1C9W7G1)
  (6R)-5,10-methylene-5,6,7,8-tetrahydrofolate + 3-methyl-2-oxobutanoate + H2O = 2-dehydropantoate + (6S)-5,6,7,8-tetrahydrofolate [RHEA:11824]

Sub-pathway: (R)-pantothenate from (R)-pantoate and beta-alanine
Step 1 of 1: pantoate--beta-alanine ligase (AMP-forming) (EC 6.3.2.1). Genes: panC (AUP74_01213, A0A1C9W6A4)
  (R)-pantoate + beta-alanine + ATP = (R)-pantothenate + AMP + diphosphate + H(+) [RHEA:10912]
